Fatty acid synthesis in Cohnella panacarvi Gsoil 349
Subsystem of EMBL GEMs Cohnella panacarvi Gsoil 349, a genome-scale metabolic model of Cohnella panacarvi Gsoil 349. It holds 5 reactions and 2 genes.
The model file names no subsystems; reactions are grouped by the subsystem or pathway that their identifiers have in BiGG, VMH, KEGG or MetaCyc, so a group may be only a fragment of its pathway.

1. Fatty acid biosynthesis (n-C10:0) (C100SN)
   Acetoacetyl-ACP + 11 H+ + 3 Malonyl-[acyl-carrier protein] + 8 NADPH => 3 Acyl carrier protein + 3 CO2 + Decanoyl-ACP (n-C10:0ACP) + 4 H2O + 8 NADP+  (cytosol)

2. Fatty acid biosynthesis (n-C12:0) (FASC120ACP)
   Decanoyl-ACP (n-C10:0ACP) + 3 H+ + Malonyl-[acyl-carrier protein] + 2 NADPH => Acyl carrier protein + CO2 + Dodecanoyl-ACP (n-C12:0ACP) + H2O + 2 NADP+  (cytosol)

3. B-ketoacyl synthetase (octadecanoate) (KAS13), EC 2.3.1.41
   Acetyl-CoA + 23 H+ + 8 Malonyl-CoA + 16 NADPH => 8 CO2 + 9 CoA + 7 H2O + 16 NADP+ + Octadecanoate (n-C18:0)  (cytosol)
   Genes: WP_027084254.1 and WP_035119812.1

4. B-ketoacyl synthetase (n-C18:1) (KAS17)
   Acetyl-CoA + 22 H+ + 8 Malonyl-CoA + 15 NADPH => 8 CO2 + 9 CoA + 7 H2O + 15 NADP+ + Octadecenoate (n-C18:1)  (cytosol)
   Genes: WP_027084254.1 and WP_035119812.1

5. B-ketoacyl synthetase (n-C16:1) (KAS7)
   Acetyl-CoA + 19 H+ + 7 Malonyl-CoA + 13 NADPH => 7 CO2 + 8 CoA + 6 H2O + Hexadecenoate (n-C16:1) + 13 NADP+  (cytosol)
   Genes: WP_027084254.1 and WP_035119812.1